Organism: Cuscuta campestris. Proteins placed by automatic annotation (unreviewed entries).

Sub-pathway: (R)-mevalonate from acetyl-CoA
Step 2 of 3: hydroxymethylglutaryl-CoA synthase (EC 2.3.3.10). Genes: CCAM_LOCUS18816 (A0A484LKV4), CCAM_LOCUS43695 (A0A484NLI8)
  acetoacetyl-CoA + acetyl-CoA + H2O = (3S)-3-hydroxy-3-methylglutaryl-CoA + CoA + H(+) [RHEA:10188]
Step 3 of 3: hydroxymethylglutaryl-CoA reductase (NADPH) (EC 1.1.1.34). Genes: CCAM_LOCUS3118 (A0A484KGW2), CCAM_LOCUS16118 (A0A484LCZ9), CCAM_LOCUS35294 (A0A484MZS3), CCAM_LOCUS36855 (A0A484N2M7), CCAM_LOCUS44317 (A0A484NLW8)
  (R)-mevalonate + 2 NADP(+) + CoA = (3S)-3-hydroxy-3-methylglutaryl-CoA + 2 NADPH + 2 H(+) [RHEA:15989]

Pathway: (R)-mevalonate biosynthesis (metabolic intermediate biosynthesis) in Cuscuta campestris.
